Streptococcus gordonii FDAARGOS_371

Carbohydrate-active enzymes of this genome, by CAZy family (locus or protein name [GenBank protein]).
Taxonomy ID: 1302
Lineage: cellular organisms; Bacteria; Bacillati; Bacillota; Bacilli; Lactobacillales; Streptococcaceae; Streptococcus
Glycoside Hydrolases (GH) in 29 proteins; GlycosylTransferases (GT) in 28 proteins; Carbohydrate Esterases (CE) in 2 proteins; Carbohydrate-Binding Modules (CBM) in 13 proteins

GH1
  CO687_06175 (LacG) [ATF65061.1]
  CO687_01600 [ATF64250.1]
  CO687_01645 [ATF64259.1]
  CO687_04950 [ATF64838.1]
GH2+CBM71+CBM71
  CO687_06295 [ATF65085.1]
GH13
  CO687_08295 [ATF65454.1]
  CO687_05535 (TreC) [ATF64938.1]
GH20
  CO687_04915 [ATF64831.1]
GH20+GH20
  CO687_01085 [ATF65879.1]
GH23
  CO687_07960 [ATF65390.1]
GH25
  CO687_03715 [ATF64626.1]
  CO687_09905 [ATF65757.1]
GH29
  CO687_02330 [ATF64387.1]
  CO687_04890 [ATF64826.1]
GH32
  CO687_04470 [ATF64754.1]
GH35
  CO687_02850 [ATF65886.1]
GH38
  CO687_04905 [ATF64829.1]
GH70
  CO687_00660 [ATF64076.1]
GH73
  CO687_08005 [ATF65399.1]
GH77
  CO687_02530 (MalQ) [ATF64426.1]
GH85+CBM32
  CO687_02020 [ATF64331.1]
GH92
  CO687_04895 [ATF64827.1]
GH125
  CO687_04900 [ATF64828.1]
GT2
  CO687_03690 [ATF64621.1]
  CO687_08605 [ATF65515.1]
  CO687_01480 [ATF64227.1]
  CO687_08560 [ATF65506.1]
  CO687_08545 [ATF65503.1]
  CO687_08575 [ATF65509.1]
GT4
  CO687_08815 (GtfA) [ATF65554.1]
  CO687_09820 [ATF65742.1]
  CO687_03675 [ATF64618.1]
  CO687_08565 [ATF65507.1]
  CO687_01445 [ATF64220.1]
  CO687_09815 [ATF65741.1]
  CO687_03680 [ATF64619.1]
GT5
  CO687_05970 [ATF65020.1]
GT8
  CO687_08810 (GtfB) [ATF65553.1]
  CO687_06435 [ATF65112.1]
GT28
  CO687_10335 [ATF65838.1]
GT35
  CO687_02525 [ATF64425.1]
  CO687_05975 [ATF65021.1]
GT51
  CO687_00265 [ATF63999.1]
  CO687_04130 [ATF65898.1]
  CO687_03730 [ATF64629.1]
GT113
  CO687_08845 [ATF65560.1]
  CO687_03710 [ATF64625.1]
GT119
  CO687_09895 [ATF65755.1]
  CO687_06525 [ATF65130.1]
GT125
  CO687_03695 [ATF64622.1]
GTnc
  CO687_08590 [ATF65512.1]
CE4
  CO687_08945 [ATF65577.1]
CE9
  CO687_00405 (NagA) [ATF64027.1]
CBM34+GH13
  CO687_06975 [ATF65212.1]
CBM41+CBM48+GH13
  CO687_06765 (PulA) [ATF65177.1]
CBM48+GH13
  CO687_05955 [ATF65017.1]
CBM50
  CO687_02005 [ATF64328.1]
  CO687_02385 [ATF64398.1]
  CO687_02945 [ATF64507.1]
CBM50+GHnc
  CO687_02960 [ATF65888.1]
CBM66+GH32+CBM66
  CO687_01185 [ATF64170.1]
CBM68+CBM48+GH13
  CO687_02560 (PulA) [ATF64432.1]